Siroheme biosynthesis in Sphingomonas palmae

Class: Porphyrin-containing compound metabolism. Proteins placed by automatic annotation (unreviewed entries).

Sub-pathway: sirohydrochlorin from precorrin-2
Step 1 of 1: precorrin-2 dehydrogenase (EC 1.3.1.76). Genes: SAMN05216382_2280 (A0A1H7RN95)
  precorrin-2 + NAD(+) = sirohydrochlorin + NADH + 2 H(+) [RHEA:15613]

Not placed at a step:
Other members. Genes: SAMN05216382_0652 (A0A1H7I0J3), SAMN05216382_1436 (A0A1H7MB54)
